Pyruvate fermentation in Gemella haemolysans ATCC 10379

Class: Fermentation. Proteins placed by automatic annotation (unreviewed entries).

Sub-pathway: formate from pyruvate
Step 1 of 1: formate C-acetyltransferase (EC 2.3.1.54). Genes: pflB (GEMHA0001_1588, C5NWS2)
  formate + acetyl-CoA = pyruvate + CoA [RHEA:11844]
